Alanine and Aspartate Metabolism in Tropicimonas sediminicola DSM 29339
Subsystem of EMBL GEMs Tropicimonas sediminicola DSM 29339, a genome-scale metabolic model of Tropicimonas sediminicola DSM 29339. It holds 6 reactions and 12 genes.
The model file names no subsystems; reactions are grouped by the subsystem or pathway that their identifiers have in BiGG, VMH, KEGG or MetaCyc, so a group may be only a fragment of its pathway.

- L-Alanine <-> D-Alanine in the cytosol. Alanine racemase (EC 5.1.1.1), encoded by WP_089231303.1 or WP_089235598.1.
- D-Alanine + FAD + H2O -> FADH2 + Ammonium + Pyruvate in the cytosol. D-Amino acid dehydrogenase (EC 1.4.99.1), encoded by WP_089231066.1.
- 2-Oxoglutarate + L-Alanine <-> L-Glutamate + Pyruvate in the cytosol. L-alanine transaminase (EC 2.6.1.2), encoded by WP_089235374.1.
- 2-Oxoglutarate + L-Aspartate <-> L-Glutamate + Oxaloacetate in the cytosol. Aspartate transaminase (EC 2.6.1.1), encoded by WP_089231071.1 or WP_089232880.1 or WP_089233078.1 or WP_089233548.1 or WP_089234317.1.
- L-Alanine + Oxaloacetate <-> L-Aspartate + Pyruvate in the cytosol. E L-alanine-alpha-keto acid aminotransferase (EC 2.6.1.12), encoded by WP_089232439.1.
- L-Aspartate + ATP + L-Glutamine + H2O -> AMP + L-Asparagine + L-Glutamate + H+ + Diphosphate in the cytosol. Asparagine synthase (glutamine-hydrolysing) (EC 6.3.5.4), encoded by WP_089230677.1 or WP_089234175.1.

Genes: WP_089231303.1, WP_089235598.1, WP_089235374.1, WP_089230677.1, WP_089234175.1, WP_089231071.1, WP_089232880.1, WP_089233078.1, WP_089233548.1, WP_089234317.1, WP_089232439.1, WP_089231066.1